Menaquinone biosynthesis in Nitratireductor indicus C115

Class: Quinol/quinone metabolism. Proteins placed by automatic annotation (unreviewed entries).

Sub-pathway: menaquinol from 1,4-dihydroxy-2-naphthoate
Step 2 of 2: demethylmenaquinone methyltransferase (EC 2.1.1.163); 2-methoxy-6-polyprenyl-1,4-benzoquinol methylase (EC 2.1.1.201). Genes: ubiE (NA8A_00280, K2PSS9)
  a 2-demethylmenaquinol + S-adenosyl-L-methionine = a menaquinol + S-adenosyl-L-homocysteine + H(+) [RHEA:42640]
  a 2-methoxy-6-(all-trans-polyprenyl)benzene-1,4-diol + S-adenosyl-L-methionine = a 5-methoxy-2-methyl-3-(all-trans-polyprenyl)benzene-1,4-diol + S-adenosyl-L-homocysteine + H(+) [RHEA:28286]
